Benzoate degradation - Clostridium asparagiforme
KEGG pathway casp00362
Organism: Clostridium asparagiforme (Prokaryotes > Bacteria > Clostridia > Enterocloster)
Derived from the reference map by orthology, which does not show that the pathway is active here.
Class: Metabolism > Xenobiotics biodegradation and metabolism

[Reactions]
  2-Hydroxycyclohexane-1-carbonyl-CoA => 2-Oxocyclohexane-1-carbonyl-CoA. 2-Hydroxycyclohexane-1-carbonyl-CoA + NAD+ <=> 2-Oxocyclohexane-1-carbonyl-CoA + NADH + H+ (R05582, EC 1.1.1.-). Catalysed by 2-hydroxycyclohexanecarboxyl-CoA dehydrogenase: NQ535_02715.
  3-Carboxy-cis,cis-muconate => 2-Carboxy-2,5-dihydro-5-oxofuran-2-acetate. 2-Carboxy-2,5-dihydro-5-oxofuran-2-acetate <=> 3-Carboxy-cis,cis-muconate (R03307, EC 5.5.1.2). Catalysed by 3-carboxy-cis,cis-muconate cycloisomerase: NQ535_28130, purB (NQ535_28180).
  Glutaconyl-1-CoA => Crotonoyl-CoA. Glutaconyl-1-CoA <=> Crotonoyl-CoA + CO2 (R03028, EC 1.3.8.6, 7.2.4.5). Catalysed by carboxybiotin decarboxylase: NQ535_04770, NQ535_11670; glutaconyl-CoA/methylmalonyl-CoA decarboxylase subunit gamma: NQ535_04765.
  (1E)-4-Oxobut-1-ene-1,2,4-tricarboxylate => 4-Carboxy-4-hydroxy-2-oxoadipate. 4-Carboxy-4-hydroxy-2-oxoadipate <=> (1E)-4-Oxobut-1-ene-1,2,4-tricarboxylate + H2O (R04478, EC 4.2.1.83). Catalysed by 4-oxalomesaconate hydratase: NQ535_09350.
